# Ubiquinone and other terpenoid-quinone biosynthesis - Rhopilema esculentum
KEGG pathway res00130
Organism: Rhopilema esculentum (Eukaryotes > Animals > other Eumetazoa > Cnidarians)
Derived from the reference map by orthology, which does not show that the pathway is active here.
Only part of this genome's gene assignments is listed here.
Class: Metabolism > Metabolism of cofactors and vitamins

[Ubiquinone biosynthesis, eukaryotes, 4-hydroxybenzoate + polyprenyl-PP => ubiquinone (module M00128, complete in this genome)]
Step 1: 4-Hydroxybenzoate + all-trans-Polyprenyl diphosphate => 4-Hydroxy-3-polyprenylbenzoate. all-trans-Polyprenyl diphosphate + 4-Hydroxybenzoate <=> 4-Hydroxy-3-polyprenylbenzoate + Diphosphate (R05000, EC 2.5.1.39). Catalysed by 4-hydroxybenzoate polyprenyltransferase: 135690789.
Step 2: 4-Hydroxy-3-polyprenylbenzoate => 3,4-Dihydroxy-5-polyprenylbenzoate. 4-Hydroxy-3-polyprenylbenzoate + 2 Reduced [2Fe-2S] ferredoxin + Oxygen + 2 H+ <=> 3,4-Dihydroxy-5-polyprenylbenzoate + 2 Oxidized [2Fe-2S] ferredoxin + H2O (R08770, EC 1.14.15.45). Catalysed by 4-hydroxy-3-polyprenylbenzoate 5-hydroxylase / 2-methoxy-6-polyprenylphenol 4-hydroxylase: 135689808.
Step 3: 3,4-Dihydroxy-5-polyprenylbenzoate => 3-Methoxy-4-hydroxy-5-polyprenylbenzoate. 3,4-Dihydroxy-5-polyprenylbenzoate + S-Adenosyl-L-methionine <=> 3-Methoxy-4-hydroxy-5-polyprenylbenzoate + S-Adenosyl-L-homocysteine (R08771, EC 2.1.1.114). Catalysed by polyprenyldihydroxybenzoate methyltransferase / 3-demethylubiquinol 3-O-methyltransferase: 135685174.
Step 4: 3-Methoxy-4-hydroxy-5-polyprenylbenzoate => 2-Polyprenyl-6-methoxyphenol. 3-Methoxy-4-hydroxy-5-polyprenylbenzoate <=> 2-Polyprenyl-6-methoxyphenol + CO2 (R08772, EC 4.1.1.130). Catalysed by 4-hydroxy-3-methoxy-5-polyprenylbenzoate decarboxylase: 135693785.
Step 5: 2-Polyprenyl-6-methoxyphenol => 2-Methoxy-6-all-trans-polyprenyl-1,4-benzoquinol. 2-Polyprenyl-6-methoxyphenol + 2 Reduced [2Fe-2S] ferredoxin + Oxygen + 2 H+ <=> 2-Methoxy-6-all-trans-polyprenyl-1,4-benzoquinol + 2 Oxidized [2Fe-2S] ferredoxin + H2O (R13426, EC 1.14.15.46). Catalysed by 4-hydroxy-3-polyprenylbenzoate 5-hydroxylase / 2-methoxy-6-polyprenylphenol 4-hydroxylase: 135689808.
Step 6: 2-Methoxy-6-all-trans-polyprenyl-1,4-benzoquinol => 5-Methoxy-2-methyl-3-(all-trans-polyprenyl)benzene-1,4-diol. S-Adenosyl-L-methionine + 2-Methoxy-6-all-trans-polyprenyl-1,4-benzoquinol <=> S-Adenosyl-L-homocysteine + 5-Methoxy-2-methyl-3-(all-trans-polyprenyl)benzene-1,4-diol (R09737, EC 2.1.1.201). Catalysed by 2-methoxy-6-polyprenyl-1,4-benzoquinol methylase: 135683281.
Step 7: 5-Methoxy-2-methyl-3-(all-trans-polyprenyl)benzene-1,4-diol <=> 2-Polyprenyl-3-methyl-6-methoxy-1,4-benzoquinone. Reaction R13456.
Step 8: 2-Polyprenyl-3-methyl-6-methoxy-1,4-benzoquinone => 2-Polyprenyl-3-methyl-5-hydroxy-6-methoxy-1,4-benzoquinone. 2-Polyprenyl-3-methyl-6-methoxy-1,4-benzoquinone + NADH + Oxygen <=> 2-Polyprenyl-3-methyl-5-hydroxy-6-methoxy-1,4-benzoquinone + NAD+ + H2O (R13408, EC 1.14.13.253). Catalysed by 3-demethoxyubiquinone 3-hydroxylase (NADH): 135692184.
Step 9: 2-Polyprenyl-3-methyl-5-hydroxy-6-methoxy-1,4-benzoquinone <=> Ubiquinone. 2-Polyprenyl-3-methyl-5-hydroxy-6-methoxy-1,4-benzoquinone + S-Adenosyl-L-methionine <=> Ubiquinone + S-Adenosyl-L-homocysteine (R08781, EC 2.1.1.64). Catalysed by polyprenyldihydroxybenzoate methyltransferase / 3-demethylubiquinol 3-O-methyltransferase: 135685174.

[Further reactions]
* 5-Methoxy-2-methyl-3-(all-trans-polyprenyl)benzene-1,4-diol => 3-Demethylubiquinol. 5-Methoxy-2-methyl-3-(all-trans-polyprenyl)benzene-1,4-diol + Reduced acceptor + Oxygen <=> 3-Demethylubiquinol + Acceptor + H2O (R12067, EC 1.14.99.60). Catalysed by 3-demethoxyubiquinol 3-hydroxylase: 135692184.
* Phylloquinol => Vitamin K1 epoxide. Gla protein + Vitamin K1 epoxide + H2O <=> Gla protein precursor + Phylloquinol + CO2 + Oxygen (R05144, EC 4.1.1.90). Catalysed by vitamin K-dependent gamma-carboxylase: 135688232.
* Vitamin K1 epoxide => Phylloquinone. Phylloquinone + Oxidized dithiothreitol + H2O <=> Vitamin K1 epoxide + Dithiothreitol (R03511, EC 1.17.4.4). Catalysed by vitamin-K-epoxide reductase (warfarin-sensitive): 135683730.
* Links 2-Polyprenyl-3-methyl-6-methoxy-1,4-benzoquinone and 2-Polyprenyl-3-methyl-5-hydroxy-6-methoxy-1,4-benzoquinone. 2-Polyprenyl-3-methyl-6-methoxy-1,4-benzoquinone + Reduced acceptor + Oxygen <=> 2-Polyprenyl-3-methyl-5-hydroxy-6-methoxy-1,4-benzoquinone + Acceptor + H2O (R08775, EC 1.14.13.-). Catalysed by 3-demethoxyubiquinol 3-hydroxylase: 135692184.
* Menaquinol => 2,3-Epoxymenaquinone. 2,3-Epoxymenaquinone + Gla protein + H2O <=> Menaquinol + Gla protein precursor + CO2 + Oxygen (R09991, EC 4.1.1.90). Catalysed by vitamin K-dependent gamma-carboxylase: 135688232.
* 2,3-Epoxymenaquinone => Menaquinone. 2,3-Epoxymenaquinone + Dithiothreitol <=> Menaquinone + Oxidized dithiothreitol + H2O (R09992, EC 1.17.4.4). Catalysed by vitamin-K-epoxide reductase (warfarin-sensitive): 135683730.
* L-Tyrosine => 3-(4-Hydroxyphenyl)pyruvate. L-Tyrosine + 2-Oxoglutarate <=> 3-(4-Hydroxyphenyl)pyruvate + L-Glutamate (R00734, EC 2.6.1.5). Catalysed by tyrosine aminotransferase: 135690594.
* 3-(4-Hydroxyphenyl)pyruvate => Homogentisate. 3-(4-Hydroxyphenyl)pyruvate + Oxygen <=> Homogentisate + CO2 (R02521, EC 1.13.11.27). Catalysed by 4-hydroxyphenylpyruvate dioxygenase: 135683070.
* 2-Hexaprenyl-3-methyl-5-hydroxy-6-methoxy-1,4-benzoquinone => Ubiquinone. 2-Hexaprenyl-3-methyl-5-hydroxy-6-methoxy-1,4-benzoquinone + S-Adenosyl-L-methionine <=> Ubiquinone-6 + S-Adenosyl-L-homocysteine (R02175, EC 2.1.1.64). Catalysed by polyprenyldihydroxybenzoate methyltransferase / 3-demethylubiquinol 3-O-methyltransferase: 135685174.
* S-Adenosyl-L-methionine + 3-Demethylubiquinone-9 <=> S-Adenosyl-L-homocysteine + Ubiquinone-9 (R07235, EC 2.1.1.64). Catalysed by polyprenyldihydroxybenzoate methyltransferase / 3-demethylubiquinol 3-O-methyltransferase: 135685174.
* 2-Polyprenyl-6-methoxyphenol + Oxygen <=> 2-Polyprenyl-6-methoxy-1,4-benzoquinone + H2O (R08773, EC 1.14.13.-). Catalysed by 4-hydroxy-3-polyprenylbenzoate 5-hydroxylase / 2-methoxy-6-polyprenylphenol 4-hydroxylase: 135689808.
* 2-Polyprenyl-6-methoxy-1,4-benzoquinone + S-Adenosyl-L-methionine <=> 2-Polyprenyl-3-methyl-6-methoxy-1,4-benzoquinone + S-Adenosyl-L-homocysteine (R08774). Catalysed by 2-methoxy-6-polyprenyl-1,4-benzoquinol methylase: 135683281.

[Modules complete in this genome]
* Ubiquinone biosynthesis, eukaryotes, 4-hydroxybenzoate + polyprenyl-PP => ubiquinone (M00128)
